A KEGG organism pathway
Organism: Anatilimnocola aggregata (Prokaryotes > Bacteria > Planctomycetota > Anatilimnocola)
The steps and any description are KEGG's general ones. This genome's genes are matched to them by orthology.

## Reaction sequence 1 (genes listed for only part of it)
1) Sulfur-carrier protein => Adenylyl-[sulfur-carrier protein]. Reaction R07459. No gene is listed for this step.
2) Adenylyl-[sulfur-carrier protein] => Thiocarboxy-[sulfur-carrier protein]. Reaction R07461. No gene is listed for this step.
3) New starting compound: Glycine => Iminoglycine. Glycine + Oxygen <=> Iminoglycine + Hydrogen peroxide (R07463, EC 1.4.3.19). Catalysed by glycine oxidase: hcnC (ETAA8_08050).
4) 1-Deoxy-D-xylulose 5-phosphate + Iminoglycine + Thiocarboxy-[sulfur-carrier protein] => 2-[(2R,5Z)-2-Carboxy-4-methylthiazol-5(2H)-ylidene]ethyl phosphate. 1-Deoxy-D-xylulose 5-phosphate + Iminoglycine + Thiocarboxy-[sulfur-carrier protein] <=> 2-[(2R,5Z)-2-Carboxy-4-methylthiazol-5(2H)-ylidene]ethyl phosphate + Sulfur-carrier protein + 2 H2O (R10247, EC 2.8.1.10). Catalysed by thiazole synthase: thiG (ETAA8_04310).
5) 2-[(2R,5Z)-2-Carboxy-4-methylthiazol-5(2H)-ylidene]ethyl phosphate => 2-(2-Carboxy-4-methylthiazol-5-yl)ethyl phosphate. Reaction R09977. No gene is listed for this step.
6) New starting compound: Aminoimidazole ribotide => 4-Amino-2-methyl-5-(phosphooxymethyl)pyrimidine. Aminoimidazole ribotide + S-Adenosyl-L-methionine <=> 4-Amino-2-methyl-5-(phosphooxymethyl)pyrimidine + 5'-Deoxyadenosine + L-Methionine + Formate + CO (R03472, EC 4.1.99.17). Catalysed by phosphomethylpyrimidine synthase: thiC (ETAA8_04880).
7) 4-Amino-2-methyl-5-(phosphooxymethyl)pyrimidine => 4-Amino-5-hydroxymethyl-2-methylpyrimidine diphosphate. Reaction R04509. No gene is listed for this step.
8) 4-Amino-5-hydroxymethyl-2-methylpyrimidine diphosphate + 2-(2-Carboxy-4-methylthiazol-5-yl)ethyl phosphate => Thiamin monophosphate. 4-Amino-5-hydroxymethyl-2-methylpyrimidine diphosphate + 2-(2-Carboxy-4-methylthiazol-5-yl)ethyl phosphate <=> Thiamin monophosphate + Diphosphate + CO2 (R10712, EC 2.5.1.3). Catalysed by thiamine-phosphate pyrophosphorylase: thiE (ETAA8_19420).
9) Thiamin monophosphate => Thiamin diphosphate. ATP + Thiamin monophosphate <=> ADP + Thiamin diphosphate (R00617, EC 2.7.4.16). Catalysed by thiamine-monophosphate kinase: thiL (ETAA8_14580).

## Further reactions
* Thiamin monophosphate => Thiamine. Thiamin monophosphate + H2O <=> Thiamine + Orthophosphate (R02135, EC 3.1.3.100). Catalysed by ribosome biogenesis GTPase / thiamine phosphate phosphatase: rsgA (ETAA8_38050).
* 4-Amino-5-hydroxymethyl-2-methylpyrimidine diphosphate + 4-Methyl-5-(2-phosphooxyethyl)thiazole => Thiamin monophosphate. 4-Amino-5-hydroxymethyl-2-methylpyrimidine diphosphate + 4-Methyl-5-(2-phosphooxyethyl)thiazole <=> Diphosphate + Thiamin monophosphate (R03223, EC 2.5.1.3). Catalysed by thiamine-phosphate pyrophosphorylase: thiE.
* Thiamin diphosphate => Thiamin monophosphate. Thiamin diphosphate + H2O <=> Thiamin monophosphate + Orthophosphate (R00615, EC 3.6.1.-). Catalysed by ribosome biogenesis GTPase / thiamine phosphate phosphatase: rsgA.
* Thiamin diphosphate => Thiamin triphosphate. Thiamin diphosphate + ADP <=> Thiamin triphosphate + AMP (R11319, EC 2.7.4.3). Catalysed by adenylate kinase: adk_2 (ETAA8_55970).
* D-Glyceraldehyde 3-phosphate + Pyruvate => 1-Deoxy-D-xylulose 5-phosphate. Pyruvate + D-Glyceraldehyde 3-phosphate <=> 1-Deoxy-D-xylulose 5-phosphate + CO2 (R05636, EC 2.2.1.7). Catalysed by 1-deoxy-D-xylulose-5-phosphate synthase: dxs (ETAA8_43110).
* [Enzyme]-cysteine + L-Cysteine => [Enzyme]-S-sulfanylcysteine. [Enzyme]-cysteine + L-Cysteine <=> [Enzyme]-S-sulfanylcysteine + L-Alanine (R07460, EC 2.8.1.7). Catalysed by cysteine desulfurase: iscS_1 (ETAA8_15220), iscS_2 (ETAA8_17540), iscS_3 (ETAA8_53270), nifS (ETAA8_71340).

Name of this pathway: Thiamine metabolism - Anatilimnocola aggregata
KEGG pathway aagg00730
Class: Metabolism > Metabolism of cofactors and vitamins
